Organism: Ferriphaselus amnicola OYT1, genome GCF_000974685.2 (Betaproteobacteria); 5 of 7 orthologous groups of one pathway present.

- NrdD, Anaerobic ribonucleoside-triphosphate reductase (COG1328; EC 1.1.98.6): OYT1_RS11635 (WP_062626665.1, 951 aa)
- Dcd, dCTP deaminase (COG0717; EC 3.5.4.13): OYT1_RS04165 (WP_062626893.1, 188 aa), OYT1_RS05480 (WP_084612083.1, 177 aa), OYT1_RS05485 (WP_062627669.1, 249 aa), OYT1_RS05490 (WP_197714110.1, 131 aa)
- Dut, dUTP pyrophosphatase (dUTPase) (COG0756; EC 3.6.1.23): OYT1_RS04200 (WP_062626900.1, 149 aa)
- ThyA, Thymidylate synthase (COG0207; EC 2.1.1.45): OYT1_RS13105 (WP_062627343.1, 264 aa)
- Tmk, Thymidylate kinase (COG0125; EC 2.7.4.9): OYT1_RS08740 (WP_062625994.1, 203 aa)
Not found in this genome: Dut2 (COG4508), ThyX (COG1351)

Pathway or system: Thymidylate biosynthesis.
